Exchange/demand reaction in Cutibacterium acnes HL037PA2
Subsystem of AGORA2 Cutibacterium acnes HL037PA2, a genome-scale metabolic model of Cutibacterium acnes HL037PA2, version 2.01. It holds 142 reactions and 103 genes.

- ATP + H2O => ADP + H+ + phosphate in the cytosol. Demand for ATP, Cytosolic, no gene assigned.
- => DNA replication in the cytosol. DNA replication, encoded by HMPREF9621_RS02515 and HMPREF9621_RS01270 and HMPREF9621_RS02010 and HMPREF9621_RS11950 and unknown genes and HMPREF9621_RS11980 and HMPREF9621_RS01490 and unknown genes and (HMPREF9621_RS05935 or HMPREF9621_RS04580) and HMPREF9621_RS11985 and HMPREF9621_RS10775 and HMPREF9621_RS04650 and HMPREF9621_RS02030 and HMPREF9621_RS10955 and HMPREF9621_RS08300 and HMPREF9621_RS11955 and HMPREF9621_RS10760.
- => Protein biosynthesis in the cytosol. Protein biosynthesis, encoded by HMPREF9621_RS07675 and HMPREF9621_RS10905 and HMPREF9621_RS07875 and unknown gene and HMPREF9621_RS07780 and HMPREF9621_RS04815 and HMPREF9621_RS07800 and unknown gene and HMPREF9621_RS05945 and HMPREF9621_RS07805 and HMPREF9621_RS01395 and HMPREF9621_RS07775 and HMPREF9621_RS05065 and HMPREF9621_RS02865 and HMPREF9621_RS07845 and HMPREF9621_RS03095 and unknown gene and HMPREF9621_RS02895 and HMPREF9621_RS06000 and HMPREF9621_RS07860 and (HMPREF9621_RS07850 or HMPREF9621_RS06315) and HMPREF9621_RS07925 and HMPREF9621_RS07880 and HMPREF9621_RS07790 and HMPREF9621_RS05535 and HMPREF9621_RS07670 and HMPREF9621_RS07935 and HMPREF9621_RS08060 and HMPREF9621_RS05660 and HMPREF9621_RS07795 and HMPREF9621_RS07785 and HMPREF9621_RS05700 and HMPREF9621_RS07760 and HMPREF9621_RS07820 and HMPREF9621_RS07950 and HMPREF9621_RS11990 and (HMPREF9621_RS06325 or HMPREF9621_RS05395) and HMPREF9621_RS07870 and HMPREF9621_RS07720 and HMPREF9621_RS05500 and HMPREF9621_RS05285 and unknown gene and HMPREF9621_RS01845 and HMPREF9621_RS01350 and HMPREF9621_RS05655 and HMPREF9621_RS07940 and HMPREF9621_RS09970 and HMPREF9621_RS01605 and (HMPREF9621_RS06330 or HMPREF9621_RS00925) and HMPREF9621_RS07810 and HMPREF9621_RS11090 and HMPREF9621_RS06510 and (HMPREF9621_RS05460 or HMPREF9621_RS06310) and HMPREF9621_RS03090 and HMPREF9621_RS00650 and HMPREF9621_RS07825 and HMPREF9621_RS01365 and HMPREF9621_RS07840 and HMPREF9621_RS07680 and HMPREF9621_RS08440 and HMPREF9621_RS01615 and (HMPREF9621_RS05675 or HMPREF9621_RS05680) and unknown gene and HMPREF9621_RS10645 and HMPREF9621_RS05930 and HMPREF9621_RS07855 and HMPREF9621_RS07715 and HMPREF9621_RS07930 and HMPREF9621_RS05670 and HMPREF9621_RS08055 and HMPREF9621_RS07865 and HMPREF9621_RS07815 and HMPREF9621_RS01265 and HMPREF9621_RS05940 and (HMPREF9621_RS07625 or HMPREF9621_RS06320) and HMPREF9621_RS01610 and HMPREF9621_RS07835.
- => RNA transcription in the cytosol. RNA transcription, encoded by HMPREF9621_RS05210 and unknown genes and HMPREF9621_RS11995 and HMPREF9621_RS05515 and HMPREF9621_RS02055 and HMPREF9621_RS07945 and HMPREF9621_RS12235 and HMPREF9621_RS07690 and HMPREF9621_RS07685 and unknown gene and HMPREF9621_RS05465.
Boundary reactions, cytosol, leaves the system: 4-Hydroxy-benzyl alcohol; 5-deoxyribose; S-Adenosyl-4-methylthio-2-oxobutanoate; Hydroquinone; Sodium; Biotin; 5-Deoxyadenosine; teichuronic acid (GlcA + GalNac, 45 repeating unit); [ThiS protein].
Boundary reactions, cytosol, both ways: 4,5-dihydroxy-2,3-pentanedione; Produced biomass; Peptidoglycan polymer (n-1 subunits); Sulfur; Thiocarboxy-[ThiS protein].
Boundary reactions, extracellular space, both ways: 2-Demethylmenaquinone 8; 2-Hydroxyphenylacetate; 4-Amino-5-hydroxymethyl-2-methylpyrimidine; N-acetyl-D-glucosamine; Adenosylcobalamin; D-alanine; L-alanine; L-alanyl-L-aspartate; L-alanyl-L-glutamine; L-alanyl-L-glutamate; L-alanylglycine; L-alanyl-L-histidine; L-alanyl-L-leucine; L-alanyl-L-threonine; Allantoin; Arbutin; L-arginine; L-asparagine; Biotin; calcium(2+); Cob(I)alamin; Cob(II)alamin; Cadmium; cellobiose; L-cysteinylglycine; Citrate; Chloride; Carbon dioxide; Co2+; cytosine; Cu2+; Gemcitabine; 2,2-Difluorodeoxyuridine; Dimethyl sulfide; Dimethyl sulfoxide; 2-deoxy-D-ribose; 17beta-estradiol 3-glucosiduronic acid; 16-Glucuronide-estriol; estrone 3-glucosiduronic acid; Fe2+; Fe3+; D-Fructose; D-Galactose; galactitol; D-Glucosamine; glycolaldehyde; D-glucose; Glycine; Glycyl-L-asparagine; Glycyl-L-aspartate; glycine betaine; Glycerol; Glycerol 3-phosphate; Gly-Cys; Glycyl-L-glutamine; Glycyl-L-glutamate; Glycylleucine; Glycyl-L-methionine; Glycylphenylalanine; Glycylproline; Glycyl-L-tyrosine; proton; Water; Hg2+; Hypoxanthine; L-isoleucine; Indole; myo-inositol; potassium; D-lactate; L-lactate; Lactulose; Lactose; L-leucine; L-lysine; Maltose; Maltohexaose; maltotriose; D-Mannose; D-Methionine; L-methionine; L-methionyl-L-alanine; L-methionine-R-sulfoxide; L-Methionine Sulfoxide; magnesium; Mn2+; D-Mannitol; Menaquinone 8; Nitrous oxide; Sodium; Ammonium; Nitric oxide; Nitrite; Nitrate; O2; octadecanoate (n-C18:0); Ornithine; Lead; L-phenylalanine; Protoheme; hydrogenphosphate; Pimelate; (R)-Pantothenate; Diphosphate; L-proline; regorafenib-N-ß-glucuronide; D-ribose; Riboflavin; Salicin; D-glucitol; D-serine; L-serine; sulfate; Spermidine; Stachyose; Succinate; Sucrose; Thiamin; Trehalose; L-tryptophan; L-tyrosine; uracil; L-valine; Zinc.

Genes: HMPREF9621_RS02515, HMPREF9621_RS01270, HMPREF9621_RS02010, HMPREF9621_RS11950, HMPREF9621_RS11980, HMPREF9621_RS01490, HMPREF9621_RS05935, HMPREF9621_RS04580, HMPREF9621_RS11985, HMPREF9621_RS10775, HMPREF9621_RS04650, HMPREF9621_RS02030, HMPREF9621_RS10955, HMPREF9621_RS08300, HMPREF9621_RS11955, HMPREF9621_RS10760, HMPREF9621_RS07675, HMPREF9621_RS10905, HMPREF9621_RS07875, HMPREF9621_RS07780, HMPREF9621_RS04815, HMPREF9621_RS07800, HMPREF9621_RS05945, HMPREF9621_RS07805, HMPREF9621_RS01395, HMPREF9621_RS07775, HMPREF9621_RS05065, HMPREF9621_RS02865, HMPREF9621_RS07845, HMPREF9621_RS03095, HMPREF9621_RS02895, HMPREF9621_RS06000, HMPREF9621_RS07860, HMPREF9621_RS07850, HMPREF9621_RS06315, HMPREF9621_RS07925, HMPREF9621_RS07880, HMPREF9621_RS07790, HMPREF9621_RS05535, HMPREF9621_RS07670, HMPREF9621_RS07935, HMPREF9621_RS08060, HMPREF9621_RS05660, HMPREF9621_RS07795, HMPREF9621_RS07785, HMPREF9621_RS05700, HMPREF9621_RS07760, HMPREF9621_RS07820, HMPREF9621_RS07950, HMPREF9621_RS11990, HMPREF9621_RS06325, HMPREF9621_RS05395, HMPREF9621_RS07870, HMPREF9621_RS07720, HMPREF9621_RS05500, HMPREF9621_RS05285, HMPREF9621_RS01845, HMPREF9621_RS01350, HMPREF9621_RS05655, HMPREF9621_RS07940, HMPREF9621_RS09970, HMPREF9621_RS01605, HMPREF9621_RS06330, HMPREF9621_RS00925, HMPREF9621_RS07810, HMPREF9621_RS11090, HMPREF9621_RS06510, HMPREF9621_RS05460, HMPREF9621_RS06310, HMPREF9621_RS03090, HMPREF9621_RS00650, HMPREF9621_RS07825, HMPREF9621_RS01365, HMPREF9621_RS07840, HMPREF9621_RS07680, HMPREF9621_RS08440, HMPREF9621_RS01615, HMPREF9621_RS05675, HMPREF9621_RS05680, HMPREF9621_RS10645, HMPREF9621_RS05930, HMPREF9621_RS07855, HMPREF9621_RS07715, HMPREF9621_RS07930, HMPREF9621_RS05670, HMPREF9621_RS08055, HMPREF9621_RS07865, HMPREF9621_RS07815, HMPREF9621_RS01265, HMPREF9621_RS05940, HMPREF9621_RS07625, HMPREF9621_RS06320, HMPREF9621_RS01610, HMPREF9621_RS07835, HMPREF9621_RS05210, HMPREF9621_RS11995, HMPREF9621_RS05515, HMPREF9621_RS02055, HMPREF9621_RS07945, HMPREF9621_RS12235, HMPREF9621_RS07690, HMPREF9621_RS07685, HMPREF9621_RS05465